Organism: Lysobacter dokdonensis DS-58. Proteins placed by automatic annotation (unreviewed entries).

Sub-pathway: (S)-tetrahydrodipicolinate from L-aspartate
Step 2 of 4: aspartate-semialdehyde dehydrogenase (EC 1.2.1.11). Genes: asd (LF41_2506, A0A0A2WMN8)
  L-aspartate 4-semialdehyde + phosphate + NADP(+) = 4-phospho-L-aspartate + NADPH + H(+) [RHEA:24284]
Step 3 of 4: 4-hydroxy-tetrahydrodipicolinate synthase (EC 4.3.3.7). Genes: dapA (LF41_2460, A0A0A2WJG1)
  L-aspartate 4-semialdehyde + pyruvate = (2S,4S)-4-hydroxy-2,3,4,5-tetrahydrodipicolinate + H2O + H(+) [RHEA:34171]
Step 4 of 4: 4-hydroxy-tetrahydrodipicolinate reductase (EC 1.17.1.8). Genes: dapB (LF41_753, A0A0A2WNC0)
  (S)-2,3,4,5-tetrahydrodipicolinate + NAD(+) + H2O = (2S,4S)-4-hydroxy-2,3,4,5-tetrahydrodipicolinate + NADH + H(+) [RHEA:35323]
  (S)-2,3,4,5-tetrahydrodipicolinate + NADP(+) + H2O = (2S,4S)-4-hydroxy-2,3,4,5-tetrahydrodipicolinate + NADPH + H(+) [RHEA:35331]

Sub-pathway: LL-2,6-diaminopimelate from (S)-tetrahydrodipicolinate (succinylase route)
Step 1 of 3: 2,3,4,5-tetrahydropyridine-2,6-dicarboxylate N-succinyltransferase (EC 2.3.1.117). Genes: dapD (LF41_1213, A0A0A2X654)
  (S)-2,3,4,5-tetrahydrodipicolinate + succinyl-CoA + H2O = (S)-2-succinylamino-6-oxoheptanedioate + CoA [RHEA:17325]
Step 3 of 3: succinyl-diaminopimelate desuccinylase (EC 3.5.1.18). Genes: dapE (LF41_1211, A0A0A2WPM8)
  N-succinyl-(2S,6S)-2,6-diaminopimelate + H2O = (2S,6S)-2,6-diaminopimelate + succinate [RHEA:22608]

Sub-pathway: DL-2,6-diaminopimelate from LL-2,6-diaminopimelate
Step 1 of 1: diaminopimelate epimerase (EC 5.1.1.7). Genes: dapF (LF41_1849, A0A0A2WIB5)
  (2S,6S)-2,6-diaminopimelate = meso-2,6-diaminopimelate [RHEA:15393]

Not placed at a step:
Other members. Genes: LF41_1925 (A0A0A2WDB4)

Pathway: L-lysine biosynthesis via DAP pathway (amino-acid biosynthesis) in Lysobacter dokdonensis DS-58.
